UMP biosynthesis via salvage pathway in Rhodococcus triatomae

Class: Pyrimidine metabolism. Proteins placed by automatic annotation (unreviewed entries).

Sub-pathway: UMP from uracil
Step 1 of 1: uracil phosphoribosyltransferase (EC 2.4.2.9). Genes: upp (SAMN05444695_103289, A0A1G8FI04)
  UMP + diphosphate = 5-phospho-alpha-D-ribose 1-diphosphate + uracil [RHEA:13017]
